Circadian rhythm genes
Organism: Equus caballus. WikiPathways WP3594.
This pathway was inferred from Homo sapiens pathway WP3594.gpml (WP3594_r141107) with a 96.0% conversion rate.
Classified as: regulatory pathway

This is currently not a pathway but a list of circadian rhythm related genes and proteins. The source for this information is the gene ontology. The genes and proteins were filtered for "circadian rhythm" annotation (taxon = homo sapiens). According to supplementary information they were clustered in major (neurotransmitters, hormons, appetite regulation and immune system) and minor groups.

Proteins on this pathway have targeted assays available via the CPTAC Assay Portal.


Also drawn, without a connecting line: ADCY1; AVP; BHLHE41; AHR; AHCY; AGRP; AANAT; BHLHE40; ADIPOQ; GHRH; CIART; ATF4; DBP; GHRL; ADA; CDK4; CPT1A; HCRTR1; ATF5; FBXL21; CSNK1D; GFPT1; HCRTR2; CIPC; ATOH7; HEBP1; ADORA1; DYRK1A; GSK3B; MC3R; NONO; LEP; ADORA2A; GNA11; MTTP; NGFR; PASD1; NMS; GNAQ; NAGLU; NOS2; CREB1; PSPC1; PPARG; ARNT; HOMER1; NAMPT; NTRK1; CREM; SFTPC; PRKAA1; ARNT2; MAPK8; NRIP1; NTRK3; CLOCK; CRTC1; TYMS; PROK2; ARNTL (BMAL1); MAPK9; PPARA; NR1H3; CRY1; CRX; PROKR1; ARNTL2 (BMAL2); MAPK10; PPARGC1A; RAI1; CRY2; PROKR2; BTBD9; PHLPP1; CST3; THRAP3; KDM5A; DHX9; CARTPT; CAVIN3; SLC9A3; PRKAA2; UTS2; NPAS2; EGR1; CHRM1; PRKCG; CCAR2; SREBF1; UTS2R; NOCT; EGR3; CHRNB2; PRKG2; EP300; STAR (LSM1); HNF1B; CRH; PRMT5; F7; EZH2; PER1; ID2; DDC; PTEN; SERPINE1; BTRC; HDAC1; PER2; ID3; DRD1; ROCK2; IL6; FBXW11; HDAC2; PER3; ID4; DRD2; SIK1; NFIL3; MAGED1; HDAC3; RORA; JUN; DRD3; UBC; LGR4; PRF1; PPP1CB (WDR43); KMT2A; TIMELESS; JUND; DRD4; PTGDS; RELB; METTL3; KLF9; SUV39H1; CUL1; MTA1; KLF10; HS3ST2; TNFRSF11A; FBXL3; NCOA2; DDX5; HTR7; RPS27A; NCOR1; NKX2-1; HNRNPD; MAGEL2; SFPQ; OGT; NR2F6; HNRNPU; MTNR1A; CSNK1E; SKP1; SIRT1; RBM4; MTNR1B; PRKDC; UBE3A; SUV39H2; NR1D1; RBM4B; NLGN1; USP2; NR1D2; TOP1; NPS; KCND2; MYBBP1A (GGT6); TOP2A; NPY2R; FAS; KCNH7; PAX4; UBA52; OPN3; CLDN4; PPP1CC; KCNMA1; PML; OPN4; PROX1; OPRL1; RORC; PPP1CA; SETX; SIN3A; PROK1; Q59FM5; SIX3; RORB; SOX14; SLC6A4; TP53; TH; ZFHX3; TPH1; TPH2

Gene products (202): CDK4, LGR4, HEBP1, ROCK2, TOP1, ATF5, DYRK1A, BTBD9, MAPK8, PHLPP1, CUL1, NR2F6, NAMPT, ID3, FAS, PER3, PRF1, CIPC, SERPINE1, MC3R, AGRP, HTR7, PPP1CC, PROX1, CIART, SREBF1, CLDN4, PRKCG, HDAC1, DRD2, NR1H3, NONO, SLC6A4, LSM1, MAGEL2, CRX, NTRK1, DRD1, PRKDC, KLF9, TYMS, AANAT, MTNR1B, PROK1, PPARG, NR1D2, NKX2-1, SLC9A3, PAX4, EZH2, KDM5A, HCRTR2, GGT6, PSPC1, SIX3, FBXL3, USP2, ZFHX3, NPY2R, NPAS2, NCOR1, UTS2, BHLHE40, NAGLU, HCRTR1, KMT2A, CARTPT, SOX14, KCNH7, TPH1, SKP1, CCAR2, SIN3A, ADCY1, NGFR, WDR43, MTNR1A, GHRH, TIMELESS, CSNK1D, OPN4, DBP, ID2, CSNK1E, SUV39H1, PTEN, NPS, SIRT1, PRKAA2, NFIL3, GNA11, HDAC3, UBA52, PRKG2, ATOH7, GFPT1, DRD4, ID4, CREB1, TP53, HNF1B, PASD1, HS3ST2, CPT1A, CRH, DRD3, NMS, PML, UBC, MAGED1, NTRK3, FBXL21, TNFRSF11A, CREM, CRY1, ARNT2, IL6, PROK2, RORA, RORC, CLOCK, GNAQ, MTA1, CAVIN3, THRAP3, SUV39H2, PROKR1, TH, AHCY, BHLHE41, NR1D1, PRKAA1, JUN, ADORA2A, OPN3, KCNMA1, PPARA, CRY2, DDC, F7, METTL3, ADORA1, CRTC1, HNRNPD, PER2, NCOA2, RAI1, TOP2A, NOCT, KLF10, NRIP1, SETX, HOMER1, PER1, ATF4, DHX9, CST3, MTTP, SIK1, RBM4, CHRNB2, SFPQ, UBE3A, OPRL1, EGR1, MAPK10, OGT, BMAL2, DDX5, ARNT, JUND, MAPK9, PPP1CA, RBM4B, UTS2R, EGR3, GSK3B, KCND2, AVP, AHR, CHRM1, HNRNPU, SFTPC, PRMT5, HDAC2, ADA, PTGDS, EP300, RORB, BTRC, PROKR2, LEP, ADIPOQ, RELB, GHRL, NLGN1, NOS2, TPH2, RPS27A, PPARGC1A, BMAL1, FBXW11

Diagram labels: basic energy metabolism; hormone; circadian rythm regulation; transcription factor; others; food / appetite regulation; neurotransmitter / receptor / function; signaling; renal function; epigenetics; blood coagulation; cell proliferation / cell cycle regulation; immune system; osteoporosis; protein degradation; DNA / RNA handling; angiogenesis; DNA repair; ion channel; apoptosis; tight junctions